# 8 > 1 > 3

Organism: Solanum tuberosum
Source: MapMan bin assignment (Mercator4 v7, UniTato)

8 > 1 > 3 > 1 (3):
Soltu.DM.02G025550, Soltu.DM.04G034910, Soltu.DM.09G004370

8 > 1 > 3 > 3 (6):
Soltu.DM.09G004370 Soltu.DM.02G025570 Soltu.DM.02G025550 Soltu.DM.02G025560 Soltu.DM.04G034910 Soltu.DM.11G002350

8 > 1 > 3 > 2 (3):
Soltu.DM.10G000910, Soltu.DM.10G000980, Soltu.DM.12G021020

Identifier: 8.1.3
Parent bin: Secondary metabolism > terpenoid biosynthesis
Child terms with annotated genes: 8 > 1 > 3 > 1 (3); 8 > 1 > 3 > 3 (6); 8 > 1 > 3 > 2 (3)
